One subsystem of Gut microbiome atlas model msp_1146, a genome-scale metabolic model of unclassified Clostridiales 1 (metagenomic species pangenome msp_1146): 11 reactions.
The model file names no subsystems; reactions are grouped by the subsystem or pathway that their identifiers have in BiGG, VMH, KEGG or MetaCyc, so a group may be only a fragment of its pathway.

- H2O + NAD -> AMP + Nicotinamide ribonucleotide in the cytosol. NAD+ phosphohydrolase (EC 3.6.1.22, 3.6.1.9), no gene assigned.
- ATP + Nicotinamide ribonucleotide <-> NAD + PPi in the cytosol. ATP:nicotinamide-nucleotide adenylyltransferase (EC 2.7.7.1, 2.7.7.18), no gene assigned.
- H2O + Nicotinamide ribonucleotide -> NH3 + Nicotinate ribonucleotide in the cytosol. Nicotinamide-D-ribonucleotide amidohydrolase (EC 3.5.1.42), no gene assigned.
- PPi + Nicotinate ribonucleotide <-> H+ + PRPP + Niacin in the cytosol. Nicotinate D-ribonucleotide:pyrophosphate phosphoribosyltransferase (EC 2.4.2.11), no gene assigned.
- ATP + Nicotinate ribonucleotide <-> PPi + Deamido-NAD in the cytosol. ATP:nicotinamide-nucleotide adenylyltransferase (EC 2.7.7.1, 2.7.7.18), no gene assigned.
- ATP + NH3 + Deamido-NAD -> NAD + PPi + AMP in the cytosol. Deamino-NAD+:ammonia ligase (AMP-forming) (EC 6.3.1.5), no gene assigned.
- H2O + Deamido-NAD -> AMP + Nicotinate ribonucleotide in the cytosol. Deamino-NAD+ nucleotidohydrolase (EC 3.6.1.9, 3.6.1.22), no gene assigned.
- H2O + Nicotinate ribonucleotide -> Phosphate + H+ + Nicotinate D-ribonucleoside in the cytosol. Nicotinate D-ribonucleotide phosphohydrolase (EC 3.1.3.5), no gene assigned.
- H2O + Nicotinamide ribonucleotide -> Phosphate + H+ + N-Ribosylnicotinamide in the cytosol. Nicotinamide ribonucleotide phosphohydrolase (EC 3.1.3.5), no gene assigned.
- ATP + NAD -> NADP + ADP in the cytosol. ATP:NAD+ 2'-phosphotransferase (EC 2.7.1.23), no gene assigned.
- NAD + NADPH <-> NADH + NADP in the cytosol. NADPH:NAD+ oxidoreductase (B-specific) (EC 1.6.1.1, 1.6.1.2), no gene assigned.

Subsystem: Nicotinate and nicotinamide metabolism